mTOR signaling pathway - Aethina tumida (small hive beetle)
KEGG pathway atd04150
Organism: Aethina tumida (small hive beetle) (Eukaryotes > Animals > Insects > Coleoptera)
Derived from the reference map by orthology, which does not show that the pathway is active here.
Class: Environmental Information Processing > Signal transduction

[Interactions and regulation (reference wiring, genes placed by orthology)]
mio group (mio, Nup44A, Wdr24, Wdr59, 109609361 [SEC13]) inhibits Iml1/Nprl2/Nprl3.
Iml1/Nprl2/Nprl3 inhibits RagA-B.
RagA-B binds RagC-D.
mnd/gb/JhI-21 binds CD98hc.
AMP activates AMPKalpha.
AMPKalpha activates the complex of Tsc1 + TBC1d7 by phosphorylation.
AMPKalpha inhibits Tor by phosphorylation.
The complex of Tsc1 + TBC1d7 inhibits Rheb.
Rheb activates Tor.
Tor binds Lst8, raptor and Tti1.
Tor activates CLIP-190, 109604792 [LPIN]/109609512 [LPIN] and S6k by phosphorylation.
Tor inhibits Atg1 by phosphorylation.
S6k activates 109599888 [EIF4B] and 109604900 [RP-S6e] by phosphorylation.
The complex of 109604536 [STK11] + Stlk + Mo25 activates AMPKalpha by phosphorylation.
109606349 [SLC38A9] activates Lamtor1 group (Lamtor1, Lamtor2, Lamtor3, Lamtor4, 109609002 [LAMTOR5]).
Lamtor1 group activates the complex of RagA-B + RagC-D.
The complex of RagA-B + RagC-D activates Tor.
Vha55 group (Vha55, Vha44, Vha26, VhaSFD, 109607245 [ATPeV1A], 109596593 [ATPeV1F]) activates Lamtor1 group.
109607571 [FNIP2] activates the complex of RagA-B + RagC-D.
Skp2 inhibits RagA-B by ubiquitination.
wg group (wg, Wnt6, Wnt2, Wnt10, 109598842 [WNT8], 109596158 [WNT11]) activates the complex of 109597475 [FZD4]/109601341 [FZD5_8] + arr.
The complex of 109597475 [FZD4]/109601341 [FZD5_8] + arr activates dsh.
dsh inhibits sgg.
sgg activates the complex of Tsc1 + TBC1d7 by phosphorylation.
109597475 [FZD4]/109601341 [FZD5_8] binds arr.
drk activates Sos.
Sos activates Ras85D.
Ras85D activates 109597407 [BRAF]/109597414 [BRAF].
109597407 [BRAF]/109597414 [BRAF] activates 109595060 [MAP2K1]/109609505 [MAP2K1] by phosphorylation.
109595060 [MAP2K1]/109609505 [MAP2K1] activates rl by phosphorylation.
rl activates S6kII by phosphorylation.
rl inhibits the complex of Tsc1 + TBC1d7 by phosphorylation.
S6kII inhibits the complex of Tsc1 + TBC1d7 by phosphorylation.
Pten inhibits Phosphatidylinositol-3,4,5-trisphosphate by phosphorylation.
Phosphatidylinositol-3,4,5-trisphosphate activates Pdk1.
Pdk1 activates 109597971 [AKT] by phosphorylation.
109597971 [AKT] inhibits the complex of Tsc1 + TBC1d7 by phosphorylation.
S6k inhibits chico by phosphorylation.
chico activates Pi3K92E/Pi3K21B by phosphorylation.
Pi3K92E/Pi3K21B activates Phosphatidylinositol-3,4,5-trisphosphate.
Pi3K92E/Pi3K21B activates Tor by phosphorylation.
Tor binds rictor.
Tor activates Rho1/109601221 [RHOA] and Pkc53E by phosphorylation.
rictor binds Sin1.

[Genes]
Wnt6 (109604842): wingless-type MMTV integration site family, member 6 [K00445]
Wnt2 (109597141): wingless-type MMTV integration site family, member 7 [K00572]
109598842: protein Wnt-8b-like isoform X1 [K00714]
Pi3K92E (109603537): phosphatidylinositol 4,5-bisphosphate 3-kinase catalytic subunit delta isoform [K00922; EC 2.7.1.153]
Pten (109597493): phosphatidylinositol 3,4,5-trisphosphate 3-phosphatase and dual-specificity protein phosphatase PTEN isoform X1 [K01110; EC 3.1.3.16, 3.1.3.48, 3.1.3.67]
Wnt10 (109604840): wingless-type MMTV integration site family, member 10 [K01357]
109596158: wingless-type MMTV integration site family, member 11 [K01384]
VhaSFD (109603932): V-type H+-transporting ATPase subunit H [K02144]
109607245: V-type proton ATPase catalytic subunit A [K02145; EC 7.1.2.2]
Vha55 (109596171): V-type proton ATPase subunit B [K02147]
Vha44 (109594836): V-type H+-transporting ATPase subunit C [K02148]
Vha26 (109596746): V-type H+-transporting ATPase subunit E [K02150]
109596593: V-type proton ATPase subunit F-like [K02151]
dsh (109603270): segment polarity protein dishevelled [K02353]
109597475: frizzled-4 [K02354]
109601341: frizzled 5/8 [K02375]
Pi3K21B (109595073): phosphoinositide-3-kinase regulatory subunit alpha/beta/delta [K02649]
Pkc53E (109600937): protein kinase C, brain isozyme isoform X1 [K02677; EC 2.7.11.13]
109604900: 40S ribosomal protein S6 [K02991]
arr (109598180): low density lipoprotein receptor-related protein 5/6 [K03068]
sgg (109595439): glycogen synthase kinase-3 beta isoform X1 [K03083; EC 2.7.11.26]
Sos (109597854): protein son of sevenless [K03099]
wg (109604806): wingless-type MMTV integration site family, member 1 [K03209]
109599888: translation initiation factor 4B [K03258]
Skp2 (109596184): S-phase kinase-associated protein 2 isoform X2 [K03875]
drk (109608829): growth factor receptor-bound protein 2 [K04364]
109597407: raf homolog serine/threonine-protein kinase Raf [K04365; EC 2.7.11.1]
109597414: raf homolog serine/threonine-protein kinase Raf-like [K04365; EC 2.7.11.1]
109595060: dual specificity mitogen-activated protein kinase kinase dSOR1 [K04368; EC 2.7.12.2]
109609505: dual specificity mitogen-activated protein kinase kinase dSOR1-like [K04368; EC 2.7.12.2]
Lamtor3 (109595531): ragulator complex protein LAMTOR3 [K04370]
rl (109603469): mitogen-activated protein kinase 1 [K04371; EC 2.7.11.24]
S6kII (109608588): ribosomal protein S6 kinase 2 beta isoform X1 [K04373; EC 2.7.11.1]
109597971: RAC serine/threonine-protein kinase [K04456; EC 2.7.11.1]
Rho1 (109594338): ras-like GTP-binding protein Rho1 isoform X1 [K04513]
109601221: ras-like GTP-binding protein Rho1 [K04513]
S6k (109594784): ribosomal protein S6 kinase beta-2 isoform X1 [K04688; EC 2.7.11.1]
Pdk1 (109596747): 3-phosphoinositide-dependent protein kinase 1 [K06276; EC 2.7.11.1]
CD98hc (109601911): uncharacterized protein LOC109601911 [K06519]
AMPKalpha (109609163): 5'-AMP-activated protein kinase catalytic subunit alpha-2 [K07198; EC 2.7.11.31]
Tor (109608742): serine/threonine-protein kinase Tor isoform X2 [K07203; EC 2.7.11.1]
raptor (109608878): regulatory associated protein of mTOR [K07204]
Tsc1 (109601668): tuberous sclerosis 1 [K07206]
Rheb (109609443): Ras homolog enriched in brain [K07208]
109604536: serine/threonine-protein kinase STK11 isoform X2 [K07298; EC 2.7.11.1]
Ras85D (109602915): ras-like protein 1 [K07827]
Lst8 (109604323): target of rapamycin complex subunit LST8 [K08266]
rictor (109607099): rapamycin-insensitive companion of mTOR [K08267]
Atg1 (109608871): serine/threonine-protein kinase ULK2 isoform X1 [K08269; EC 2.7.11.1]
Stlk (109599520): STE20-related kinase adapter protein alpha [K08271]
Mo25 (109604112): calcium binding protein 39 [K08272]
CLIP-190 (109605330): CAP-Gly domain-containing linker protein 1 [K10421]
mnd (109596878): Y+L amino acid transporter 2 [K13780]
gb (109601097): Y+L amino acid transporter 2 [K13780]
JhI-21 (109601865): large neutral amino acids transporter small subunit 2 [K13780]
109609361: protein transport protein SEC13 [K14004]
Nup44A (109598951): nucleoporin SEH1 [K14299]
109606349: sodium-coupled neutral amino acid transporter 9 homolog isoform X1 [K14995]
109604792: phosphatidate phosphatase LPIN3-like [K15728; EC 3.1.3.4]
109609512: phosphatidate phosphatase LPIN3 isoform X1 [K15728; EC 3.1.3.4]
chico (109598230): insulin receptor substrate 1 [K16172]
RagA-B (109603053): Ras-related GTP-binding protein A/B [K16185]
RagC-D (109595228): Ras-related GTP-binding protein C/D [K16186]
109609002: ragulator complex protein LAMTOR5 [K16344]
TBC1d7 (109596194): TBC1 domain family member 7 [K20396]
Lamtor1 (109602145): ragulator complex protein LAMTOR1 [K20397]
Lamtor2 (109594681): ragulator complex protein LAMTOR2 [K20398]
Lamtor4 (109604913): ragulator complex protein LAMTOR4 [K20399]
109607571: folliculin-interacting protein 2 [K20401]
Tti1 (109594395): TELO2-interacting protein 1 [K20403]
Iml1 (109605377): SEA/GATOR complex protein SEA1/DEPDC5 [K20404]
Nprl2 (109598208): nitrogen permease regulator 2 [K20405]
Nprl3 (109595952): nitrogen permease regulator 3 [K20406]
mio (109599573): SEA/GATOR complex protein SEA4/MIOS [K20407]
Wdr24 (109599571): SEA/GATOR complex protein SEA2/WDR24 [K20408]
Wdr59 (109596881): SEA/GATOR complex protein SEA3/WDR59 [K20409]
Sin1 (109602929): target of rapamycin complex 2 subunit MAPKAP1/AVO1 [K20410]
